A KEGG organism pathway
Organism: Corynebacterium jeddahense (Prokaryotes > Bacteria > Actinomycetota > Corynebacterium)
The steps and any description are KEGG's general ones. This genome's genes are matched to them by orthology.
Only part of this genome's gene assignments is listed here.

Interactions and regulation (reference wiring, genes placed by orthology)
Key: -> activation, -| inhibition, => induced expression, =| repressed expression, --- binding, -+- dissociation, ..> indirect effect, -/- lost interaction, ... state change.
Orthophosphate is linked to senX3 (relation type not given)
senX3 -> regX3 (phosphorylation)
regX3 => pstS3; senX3
mprA1 => degQ
mtrB -> mtrA (phosphorylation)
mtrA => dnaA

Genes
pld1 (CJEDD_00660): alkaline phosphatase D [K01113; EC 3.1.3.1]
pld2 (CJEDD_05855): alkaline phosphatase D [K01113; EC 3.1.3.1]
glnA1 (CJEDD_08495): glutamine synthetase [K01915; EC 6.3.1.2]
glnA2 (CJEDD_08575): glutamine synthetase [K01915; EC 6.3.1.2]
pstS3 (CJEDD_09970): phosphate transport system substrate-binding protein [K02040]
ctaA (CJEDD_06800): heme a synthase [K02259; EC 1.17.99.9]
dnaA (CJEDD_00005): chromosomal replication initiator protein [K02313]
wbpA (CJEDD_08860): UDP-N-acetyl-D-mannosaminuronic acid dehydrogenase [K02472; EC 1.1.1.336]
mtrB (CJEDD_02870): two-component system, OmpR family, sensor histidine kinase MtrB [K07654; EC 2.7.13.3]
mprA1 (CJEDD_03635): two-component system, OmpR family, response regulator MprA [K07669]
mtrA (CJEDD_02865): two-component system, OmpR family, response regulator MtrA [K07670]
senX3 (CJEDD_01395): two-component system, OmpR family, sensor histidine kinase SenX3 [K07768; EC 2.7.13.3]
regX3 (CJEDD_01400): two-component system, OmpR family, response regulator RegX3 [K07776]
degQ (CJEDD_03645): putative serine protease PepD [K08372; EC 3.4.21.-]
crp (CJEDD_00865): CRP/FNR family transcriptional regulator, cyclic AMP receptor protein [K10914]
mntB (CJEDD_01740): manganese transport system permease protein [K11602]
yusV1 (CJEDD_01745): manganese transport system ATP-binding protein [K11603; EC 7.2.2.5]
yxlF1 (CJEDD_01660): lantibiotic transport system ATP-binding protein [K20490]
ptpA (CJEDD_08630): low molecular weight protein-tyrosine phosphatase [K25307; EC 3.1.3.48]

The pathway described above: Two-component system - Corynebacterium jeddahense
KEGG pathway cjh02020
Class: Environmental Information Processing > Signal transduction

Two-component signal transduction systems enable bacteria to sense, respond, and adapt to changes in their environment or in their intracellular state. Each two-component system consists of a sensor protein-histidine kinase (HK) and a response regulator (RR). In the prototypical two-component pathway, the sensor HK phosphorylates its own conserved His residue in response to a signal(s) in the environment. Subsequently, the phosphoryl group of HK is transferred onto a specific Asp residue on the RR. The activated RR can then effect changes in cellular physiology, often by regulating gene expression. Two-component pathways thus often enable cells to sense and respond to stimuli by inducing changes in transcription.
